A KEGG organism pathway
Organism: Peromyscus leucopus (white-footed mouse) (Eukaryotes > Animals > Mammals > Rodents)
Derived from the reference map by orthology, which does not show that the pathway is active here.

Interactions and regulation (reference wiring, genes placed by orthology):
Calcitriol binds Vdr.
Vdr induces expression of Slc34a1/Slc34a2/Slc34a3, Trpv6, S100g, Atp2b2 group (Atp2b2, Atp2b4, Atp2b1, Atp2b3, 114702318 [ATP2B]) and Slc8a2/Slc8a1/Slc8a3.
Calcium cation binds S100g.
S100g dissociates from Calcium cation.
Copper binds 114694510 [MT1_2] group (114694510 [MT1_2], 114694511 [MT1_2], 114698905 [MT1_2], 114704434 [MT1_2]).
114694510 [MT1_2] group binds Zinc cation.
Slc40a1/114689787 [SLC40A1] binds Hephl1/Heph.
Fe3+ binds 114693526 [TF]/114693527 [TF].
Copper binds Atox1.

Genes:
Hmox1 (114681400): heme oxygenase 1 [K00510; EC 1.14.14.18]
Slc8a2 (114681419): sodium/calcium exchanger 2 [K05849]
Clcn2 (114683327): chloride channel protein 2 isoform X1 [K05011]
Slc31a1 (114683728): high affinity copper uptake protein 1 [K14686]
114683928: ferritin heavy chain-like [K00522; EC 1.16.3.1]
Ftl (114684650): ferritin light chain [K13625]
Hephl1 (114685007): ferroxidase HEPHL1 [K14735; EC 1.16.3.1]
Atp1a3 (114685348): sodium/potassium-transporting ATPase subunit alpha-3 isoform X1 [K01539; EC 7.2.2.13]
114685692: ferritin heavy chain [K00522; EC 1.16.3.1]
Slc8a1 (114686117): LOW QUALITY PROTEIN: sodium/calcium exchanger 1 [K05849]
Atp7b (114686270): copper-transporting ATPase 2 [K17686; EC 7.2.2.8]
Steap1 (114687799): metalloreductase STEAP1 [K14737; EC 1.16.1.-]
Steap2 (114687832): metalloreductase STEAP2 [K14738; EC 1.16.1.-]
Slc34a1 (114689217): sodium-dependent phosphate transport protein 2A [K14683]
Atp2b2 (114689622): plasma membrane calcium-transporting ATPase 2 isoform X1 [K05850; EC 7.2.2.10]
114689787: LOW QUALITY PROTEIN: solute carrier family 40 member 1-like [K14685]
Atp1b1 (114689941): sodium/potassium-transporting ATPase subunit beta-1 [K01540]
Atp1a2 (114690690): sodium/potassium-transporting ATPase subunit alpha-2 [K01539; EC 7.2.2.13]
114690694: sodium/potassium-transporting ATPase subunit alpha-4 [K01539; EC 7.2.2.13]
Slc34a2 (114690929): LOW QUALITY PROTEIN: sodium-dependent phosphate transport protein 2B [K14683]
Atp1b3 (114690974): sodium/potassium-transporting ATPase subunit beta-3 [K01540]
114691201: sodium/potassium-transporting ATPase subunit gamma isoform X1 [K01538]
Slc46a1 (114691504): proton-coupled folate transporter [K14613]
Slc34a3 (114692841): sodium-dependent phosphate transport protein 2C [K14683]
Atp1b2 (114693172): sodium/potassium-transporting ATPase subunit beta-2 [K01540]
114693320: ferritin heavy chain-like [K00522; EC 1.16.3.1]
114693526: LOW QUALITY PROTEIN: inhibitor of carbonic anhydrase [K14736]
114693527: LOW QUALITY PROTEIN: serotransferrin-like [K14736]
Slc5a1 (114694047): sodium/glucose cotransporter 1 [K14158]
Slc39a4 (114694345): zinc transporter ZIP4 [K14710]
114694510: metallothionein 1/2 [K14739]
114694511: metallothionein 1/2 [K14739]
Slc9a3 (114696090): sodium/hydrogen exchanger 3 isoform X1 [K12040]
Slc6a19 (114696101): sodium-dependent neutral amino acid transporter B(0)AT1 [K05334]
114696455: sodium/glucose cotransporter 1-like [K14158]
Slc11a2 (114696672): natural resistance-associated macrophage protein 2 isoform X1 [K21398]
Trpm6 (114696925): transient receptor potential cation channel subfamily M member 6 [K04981; EC 2.7.11.1]
Trpv6 (114698021): transient receptor potential cation channel subfamily V member 6 [K04975]
Slc26a9 (114698062): solute carrier family 26 member 9 isoform X2 [K14706]
Atp2b4 (114698097): LOW QUALITY PROTEIN: plasma membrane calcium-transporting ATPase 4 [K05850; EC 7.2.2.10]
Atp1a1 (114698572): sodium/potassium-transporting ATPase subunit alpha-1 [K01539; EC 7.2.2.13]
Slc8a3 (114698733): LOW QUALITY PROTEIN: sodium/calcium exchanger 3 [K05849]
114698905: metallothionein 1/2 [K14739]
114699023: ferritin heavy chain-like [K00522; EC 1.16.3.1]
Atox1 (114700413): copper transport protein ATOX1 [K07213]
Atp2b1 (114701199): plasma membrane calcium-transporting ATPase 1 isoform X1 [K05850; EC 7.2.2.10]
114701273: ferritin heavy polypeptide-like 17 [K00522; EC 1.16.3.1]
114701337: ferritin heavy chain-like [K00522; EC 1.16.3.1]
114702318: P-type Ca2+ transporter type 2B [K05850; EC 7.2.2.10]
Slc30a1 (114702411): zinc transporter 1 [K14688]
114703439: LOW QUALITY PROTEIN: ferritin heavy chain [K00522; EC 1.16.3.1]
114703704: ferritin light chain 1-like [K13625]
114704064: ferritin light chain 1-like [K13625]
114704434: metallothionein 1/2 [K14739]
114704488: cytochrome b reductase 1 [K08370; EC 7.2.1.3]
Atp7a (114704884): LOW QUALITY PROTEIN: copper-transporting ATPase 1 [K17686; EC 7.2.2.8]
Slc26a6 (114705197): solute carrier family 26 member 6 isoform X1 [K14704]
Slc40a1 (114705233): solute carrier family 40 member 1 [K14685]
S100g (114705710): protein S100-G [K14734]
Atp2b3 (114706243): plasma membrane calcium-transporting ATPase 3 isoform X2 [K05850; EC 7.2.2.10]
Heph (114706489): hephaestin isoform X1 [K14735; EC 1.16.3.1]
Slc26a3 (114708457): chloride anion exchanger [K14078]
Vdr (114708567): vitamin D3 receptor [K08539]
Trpm7 (114709085): transient receptor potential cation channel subfamily M member 7 isoform X1 [K04982; EC 2.7.11.1]
114709548: LOW QUALITY PROTEIN: ferritin light chain 1-like [K13625]
Atp1b4 (114709764): protein ATP1B4 isoform X1 [K01540]
114710010: ferritin light chain-like [K13625]
Hmox2 (114710646): heme oxygenase 2 [K21418; EC 1.14.14.18]

Compounds on the reference map, across all species:
Orthophosphate; D-Glucose; Heme; Glycine; Zinc cation; L-Alanine; L-Glutamine; L-Serine; Copper; L-Methionine; Calcium cation; L-Tryptophan; L-Phenylalanine; H+; L-Leucine; D-Galactose; L-Proline; L-Asparagine; L-Valine; L-Threonine; Potassium cation; HCO3-; Magnesium cation; L-Isoleucine; Cl-; Sodium cation; Calcitriol; Fe2+; Fe3+

This pathway is Mineral absorption - Peromyscus leucopus (white-footed mouse).
KEGG pathway pleu04978
Class: Organismal Systems > Digestive system

Minerals are one of the five fundamental groups of nutrients needed to sustain life. Of the minerals, calcium plays innumerable roles in our bodies, serving as a main component of bone as well as an intracellular messenger in muscle contraction/relaxation, neural networks, the immune system, and endocrine/exocrine cells. Iron, copper, and other metals are required for redox reactions (as cofactors) and for oxygen transport and binding (in hemoglobin and myoglobin). Many enzymes require specific metal atoms to complete their catalytic functions. Animal tissues need moderate quantities of some elements (Ca, P, K, Na, Mg, S, and Cl) and trace amounts of others (Mn, Fe, I, Co, Cr, Cu, Zn, and Se). The minerals are absorbed by either passive or active transport systems through the intestinal mucosa, often using specialized transport proteins, such as ferritin for Fe3+ and vitamin D-induced protein for calcium.

Related pathways:
Porphyrin metabolism; Tight junction; Carbohydrate digestion and absorption; Protein digestion and absorption
